# Sulfur metabolism - Polynucleobacter sp. SHI2
KEGG pathway poly00920
Organism: Polynucleobacter sp. SHI2 (Prokaryotes > Bacteria > Betaproteobacteria > Polynucleobacter)
Genes are placed on KEGG's reference pathway by orthology. The organism may not use every step.
Class: Metabolism > Energy metabolism

Dimethylsulfoniopropionate (DMSP) degradation, demethylation pathway, DMSP => methanethiol (module M00990, partly present):
Step 1: S,S-Dimethyl-beta-propiothetin => 3-(Methylthio)propanoate. Reaction R10333. No gene is listed for this step.
Step 2: 3-(Methylthio)propanoate => 3-(Methylthio)propanoyl-CoA. ATP + 3-(Methylthio)propanoate + CoA <=> AMP + Diphosphate + 3-(Methylthio)propanoyl-CoA (R10820, EC 6.2.1.44). Catalysed by 3-(methylthio)propionyl---CoA ligase: PSHI2_14870.
Step 3: 3-(Methylthio)propanoyl-CoA => 3-(Methylthio)acryloyl-CoA. 3-(Methylthio)propanoyl-CoA + Acceptor <=> 3-(Methylthio)acryloyl-CoA + Reduced acceptor (R11130, EC 1.3.99.41). Catalysed by 3-(methylsulfanyl)propanoyl-CoA dehydrogenase: PSHI2_14840.
Step 4: 3-(Methylthio)acryloyl-CoA => Methanethiol + Acetaldehyde. Reaction R10936. No gene is listed for this step.

Further reactions:
Sulfate <=> Adenylyl sulfate. ATP + Sulfate <=> Diphosphate + Adenylyl sulfate (R00529, EC 2.7.7.4). Catalysed by sulfate adenylyltransferase subunit 1: cysN (PSHI2_05530); sulfate adenylyltransferase subunit 2: PSHI2_05520.
3'-Phosphoadenylyl sulfate => Sulfite. Thioredoxin + 3'-Phosphoadenylyl sulfate <=> Thioredoxin disulfide + Sulfite + Adenosine 3',5'-bisphosphate (R02021, EC 1.8.4.8). Catalysed by phosphoadenosine phosphosulfate reductase: PSHI2_05510.
Sulfite <=> Hydrogen sulfide. Hydrogen sulfide + 3 NADP+ + 3 H2O <=> Sulfite + 3 NADPH + 3 H+ (R00858, EC 1.8.1.2). Catalysed by sulfite reductase (NADPH) hemoprotein beta-component: cysI (PSHI2_05490).
L-Serine => O-Acetyl-L-serine. L-Serine + Acetyl-CoA <=> O-Acetyl-L-serine + CoA (R00586, EC 2.3.1.30). Catalysed by serine O-acetyltransferase: cysE (PSHI2_16130).
Thiosulfate => Sulfate. Thiosulfate + 5 H2O + 8 Ferricytochrome c <=> 2 Sulfate + 8 Ferrocytochrome c + 10 H+ (R10151). Catalysed by L-cysteine S-thiosulfotransferase: PSHI2_07910, PSHI2_18910; L-cysteine S-thiosulfotransferase: PSHI2_07880, PSHI2_18900; S-sulfosulfanyl-L-cysteine sulfohydrolase: soxB (PSHI2_18890); sulfur-oxidizing protein SoxZ: soxZ_1 (PSHI2_07900), soxZ_2 (PSHI2_18920).
Hydrogen sulfide => Sulfur. Hydrogen sulfide + 2 Ferricytochrome c <=> Sulfur + 2 Ferrocytochrome c + 2 H+ (R09499, EC 1.8.2.3). Catalysed by sulfide dehydrogenase [flavocytochrome c] flavoprotein chain: fccB-2 (PSHI2_11010).
O-Succinyl-L-homoserine + Hydrogen sulfide => Succinate + L-Homocysteine. O-Succinyl-L-homoserine + Hydrogen sulfide <=> L-Homocysteine + Succinate (R01288, EC 2.5.1.-). Catalysed by O-succinylhomoserine sulfhydrylase: metZ (PSHI2_12680).
Thiosulfate => Sulfite. Thiosulfate + Cyanide ion <=> Sulfite + Thiocyanate (R01931, EC 2.8.1.1). Catalysed by thiosulfate/3-mercaptopyruvate sulfurtransferase: PSHI2_21140.
L-Homoserine => O-Succinyl-L-homoserine. Succinyl-CoA + L-Homoserine <=> CoA + O-Succinyl-L-homoserine (R01777, EC 2.3.1.46). Catalysed by homoserine O-acetyltransferase/O-succinyltransferase: metX (PSHI2_23060).

Modules complete in this genome:
Sulfur oxidation, SOX system, thiosulfate => sulfate (M00595)
